eciYali (ecModels, model): Transport, ER membrane to cell envelope
Organism: Yarrowia lipolytica CLIB122
14 reactions.

1. 1-phosphatidyl-1D-myo-inositol transport, ER membrane-cell envelope (y103869)
   1-phosphatidyl-1D-myo-inositol [endoplasmic reticulum membrane] => 1-phosphatidyl-1D-myo-inositol [cell envelope]
   Note: Collapsed lipid metabolism

2. 1-phosphatidyl-1D-myo-inositol transport, ER membrane-cell envelope (reversible) (y103869_REV)
   1-phosphatidyl-1D-myo-inositol [cell envelope] => 1-phosphatidyl-1D-myo-inositol [endoplasmic reticulum membrane]
   Note: Collapsed lipid metabolism

3. phosphatidylcholine transport, ER membrane-cell envelope (y103877)
   phosphatidylcholine [endoplasmic reticulum membrane] => phosphatidylcholine [cell envelope]
   Note: Collapsed lipid metabolism

4. phosphatidylcholine transport, ER membrane-cell envelope (reversible) (y103877_REV)
   phosphatidylcholine [cell envelope] => phosphatidylcholine [endoplasmic reticulum membrane]
   Note: Collapsed lipid metabolism

5. phosphatidylethanolamine transport, ER membrane-cell envelope (y103885)
   phosphatidylethanolamine [endoplasmic reticulum membrane] => phosphatidylethanolamine [cell envelope]
   Note: Collapsed lipid metabolism

6. phosphatidylethanolamine transport, ER membrane-cell envelope (reversible) (y103885_REV)
   phosphatidylethanolamine [cell envelope] => phosphatidylethanolamine [endoplasmic reticulum membrane]
   Note: Collapsed lipid metabolism

7. phosphatidyl-L-serine transport, ER membrane-cell envelope (y103893)
   phosphatidyl-L-serine [endoplasmic reticulum membrane] => phosphatidyl-L-serine [cell envelope]
   Note: Collapsed lipid metabolism

8. phosphatidyl-L-serine transport, ER membrane-cell envelope (reversible) (y103893_REV)
   phosphatidyl-L-serine [cell envelope] => phosphatidyl-L-serine [endoplasmic reticulum membrane]
   Note: Collapsed lipid metabolism

9. phosphatidate transport, cell envelope-ER membrane (y103903)
   phosphatidate [cell envelope] => phosphatidate [endoplasmic reticulum membrane]
   Note: Collapsed lipid metabolism

10. phosphatidate transport, cell envelope-ER membrane (reversible) (y103903_REV)
   phosphatidate [endoplasmic reticulum membrane] => phosphatidate [cell envelope]
   Note: Collapsed lipid metabolism

11. 1-phosphatidyl-1D-myo-inositol 4-phosphate transport, cell envelope-ER membrane (y103911)
   1-phosphatidyl-1D-myo-inositol 4-phosphate [cell envelope] => 1-phosphatidyl-1D-myo-inositol 4-phosphate [endoplasmic reticulum membrane]
   Note: Collapsed lipid metabolism

12. 1-phosphatidyl-1D-myo-inositol 4-phosphate transport, cell envelope-ER membrane (reversible) (y103911_REV)
   1-phosphatidyl-1D-myo-inositol 4-phosphate [endoplasmic reticulum membrane] => 1-phosphatidyl-1D-myo-inositol 4-phosphate [cell envelope]
   Note: Collapsed lipid metabolism

13. 1-phosphatidyl-1D-myo-inositol 4,5-bisphosphate transport, cell envelope-ER membrane (y103919)
   1-phosphatidyl-1D-myo-inositol 4,5-bisphosphate [cell envelope] => 1-phosphatidyl-1D-myo-inositol 4,5-bisphosphate [endoplasmic reticulum membrane]
   Note: Collapsed lipid metabolism

14. 1-phosphatidyl-1D-myo-inositol 4,5-bisphosphate transport, cell envelope-ER membrane (reversible) (y103919_REV)
   1-phosphatidyl-1D-myo-inositol 4,5-bisphosphate [endoplasmic reticulum membrane] => 1-phosphatidyl-1D-myo-inositol 4,5-bisphosphate [cell envelope]
   Note: Collapsed lipid metabolism